Folate Metabolism in Rhizobium tropici CIAT 899
Subsystem of EMBL GEMs Rhizobium tropici CIAT 899, a genome-scale metabolic model of Rhizobium tropici CIAT 899. It holds 16 reactions and 20 genes.
The model file names no subsystems; reactions are grouped by the subsystem or pathway that their identifiers have in BiGG, VMH, KEGG or MetaCyc, so a group may be only a fragment of its pathway.

1. Alkaline phosphatase  Dihydroneopterin (AKP1), EC 3.1.3.1
   2-Amino-4-hydroxy-6-(erythro-1,2,3-trihydroxypropyl)dihydropteridine triphosphate + 3 H2O → Dihydroneopterin + 2 H+ + 3 Phosphate  (cytosol)
   Genes: WP_041678255.1

2. Folate reductase (FOLR2), EC 1.5.1.3
   Nicotinamide adenine dinucleotide phosphate - reduced + Folate → 7,8-Dihydrofolate + Nicotinamide adenine dinucleotide phosphate  (cytosol)
   Genes: WP_015340292.1

3. Glycolaldehyde dehydrogenase (GCALDD), EC 1.2.1.21
   Glycolaldehyde + H2O + Nicotinamide adenine dinucleotide → Glycolate + 2 H+ + Nicotinamide adenine dinucleotide - reduced  (cytosol)
   Genes: WP_015340390.1 or WP_041678446.1

4. 2-amino-4-hydroxy-6-hydroxymethyldihydropteridine diphosphokinase (HPPK)
   ATP + 2 Amino 4 hydroxy 6 hydroxymethyl 7 8 dihydropteridine → AMP + H+ + 2 Amino 4 hydroxy 6 hydroxymethyl 7 8 dihydropteridine diphosphate  (cytosol)
   Genes: WP_015340082.1

5. Dihydropteroate synthase (FOLD3), EC 2.5.1.15
   4-Aminobenzoate + 2 Amino 4 hydroxy 6 hydroxymethyl 7 8 dihydropteridine diphosphate → Dihydropteroate + Diphosphate  (cytosol)
   Genes: WP_015340082.1 or WP_015340084.1

6. Aminomethyltransferase (FOMETRi), EC 2.1.2.10
   5-Formyltetrahydrofolate + H+ → H2O + 5,10-Methenyltetrahydrofolate  (cytosol)
   Genes: WP_015340849.1 or WP_015340884.1 or WP_015342391.1

7. Methenyltetrahydrofolate cyclohydrolase (MTHFC), EC 3.5.4.9
   H2O + 5,10-Methenyltetrahydrofolate ⇌ 10-Formyltetrahydrofolate + H+  (cytosol)
   Genes: WP_015338835.1 or WP_015340668.1

8. Formyltetrahydrofolate deformylase (FTHFD), EC 3.5.1.10
   10-Formyltetrahydrofolate + H2O → Formate + H+ + 5,6,7,8-Tetrahydrofolate  (cytosol)
   Genes: WP_015338441.1

9. Formate-tetrahydrofolate ligase (FTHFLi), EC 6.3.4.3
   ATP + Formate + 5,6,7,8-Tetrahydrofolate → 10-Formyltetrahydrofolate + ADP + Phosphate  (cytosol)
   Genes: WP_015340668.1

10. Glycine Cleavage System (GLYCL), EC 2.1.2.10
   Glycine + Nicotinamide adenine dinucleotide + 5,6,7,8-Tetrahydrofolate → CO2 + 5,10-Methylenetetrahydrofolate + Nicotinamide adenine dinucleotide - reduced + Ammonium  (cytosol)
   Genes: WP_015340004.1 and WP_015340005.1 and WP_015340006.1 and WP_015342053.1

11. Methylenetetrahydrofolate dehydrogenase (NADP) (MTHFD), EC 1.5.1.5
   5,10-Methylenetetrahydrofolate + Nicotinamide adenine dinucleotide phosphate ⇌ 5,10-Methenyltetrahydrofolate + Nicotinamide adenine dinucleotide phosphate - reduced  (cytosol)
   Genes: WP_015338835.1

12. Tetrahydrofolate aminomethyltransferase (THFAT), EC 2.1.2.10
   H2O + 5,10-Methenyltetrahydrofolate → 5-Formyltetrahydrofolate + H+  (cytosol)
   Genes: WP_015339424.1

13. Methylenetetrahydrofolate dehydrogenase  NAD (MTHFD2i), EC 1.5.1.15
   5,10-Methylenetetrahydrofolate + Nicotinamide adenine dinucleotide → 5,10-Methenyltetrahydrofolate + Nicotinamide adenine dinucleotide - reduced  (cytosol)
   Genes: WP_015341642.1

14. 5,10-methylenetetrahydrofolate reductase (NADH) (MTHFR2), EC 1.5.1.20
   2 H+ + 5,10-Methylenetetrahydrofolate + Nicotinamide adenine dinucleotide - reduced → 5-Methyltetrahydrofolate + Nicotinamide adenine dinucleotide  (cytosol)
   Genes: WP_015340377.1

15. 5,10-methylenetetrahydrofolate reductase (NADH) (MTHFR2_1), EC 1.5.1.20
   H+ + 5,10-Methylenetetrahydrofolate + Nicotinamide adenine dinucleotide - reduced → 5-Methyltetrahydrofolate + Nicotinamide adenine dinucleotide  (cytosol)
   Genes: WP_015340377.1

16. 5 10 methylenetetrahydrofolatereductase  NADPH (MTHFR3), EC 1.5.1.20
   2 H+ + 5,10-Methylenetetrahydrofolate + Nicotinamide adenine dinucleotide phosphate - reduced → 5-Methyltetrahydrofolate + Nicotinamide adenine dinucleotide phosphate  (cytosol)
   Genes: WP_015340225.1

Genes: WP_041678255.1, WP_015340082.1, WP_015340084.1, WP_015340292.1, WP_015340849.1, WP_015340884.1, WP_015342391.1, WP_015338441.1, WP_015340668.1, WP_015340390.1, WP_041678446.1, WP_015340004.1, WP_015340005.1, WP_015340006.1, WP_015342053.1, WP_015338835.1, WP_015341642.1, WP_015340377.1, WP_015340225.1, WP_015339424.1